Guanine degradation in Thiothrix nivea DSM 5205

Class: Purine metabolism. Proteins placed by automatic annotation (unreviewed entries).

Sub-pathway: xanthine from guanine
Step 1 of 1: guanine deaminase (EC 3.5.4.3). Genes: Thini_2626 (A0A656HI43)
  guanine + H2O + H(+) = xanthine + NH4(+) [RHEA:14665]
